# Solute transport > carrier-mediated transport > MFS superfamily > DHA-1 family > phosphate transporter (PHT5)

Organism: Medicago truncatula
Source: MapMan bin assignment (PLAZA 5.0)

Genes assigned to this bin (4):
- Medtr1g099580
- Medtr6g053510
- Medtr7g076520
- Medtr7g086180

Identifier: 24.2.2.2.3
Parent bin: Solute transport > carrier-mediated transport > MFS superfamily > DHA-1 family
